Pyruvate fermentation in Bacteroides nordii CL02T12C05

Class: Fermentation. Proteins placed by automatic annotation (unreviewed entries).

Sub-pathway: formate from pyruvate
Step 1 of 1: formate C-acetyltransferase (EC 2.3.1.54). Genes: HMPREF1068_01739 (I8XQ43)
  formate + acetyl-CoA = pyruvate + CoA [RHEA:11844]
